Organism: Lactuca sativa
Source: MapMan bin assignment (PLAZA 5.0)

Genes assigned to this bin (2):
- Lsat_1_v5_gn_8_154601
- Lsat_1_v5_gn_3_28580

MapMan bin: Secondary metabolism > phenolics > flavonoid biosynthesis > chalcones > chalcone synthase activity > regulatory substrate adaptor of SCF ubiquitin ligase (KFB-CHS)
Identifier: 9.2.2.2.1.2
Parent bin: Secondary metabolism > phenolics > flavonoid biosynthesis > chalcones > chalcone synthase activity
